Pathway: Glycine, serine and threonine metabolism - Virgibacillus salarius
KEGG pathway vss00260
Organism: Virgibacillus salarius (Prokaryotes > Bacteria > Bacilli > Virgibacillus)
Projected from a reference pathway through KEGG orthologs, so not all of it need apply to this organism.
Only part of this genome's gene assignments is listed here.
Class: Metabolism > Amino acid metabolism

[Threonine biosynthesis, aspartate => homoserine => threonine (module M00018, partly present)]
1) L-Aspartate => 4-Phospho-L-aspartate. Reaction R00480.
2) 4-Phospho-L-aspartate => L-Aspartate 4-semialdehyde. L-Aspartate 4-semialdehyde + Orthophosphate + NADP+ <=> 4-Phospho-L-aspartate + NADPH + H+ (R02291, EC 1.2.1.11). Catalysed by aspartate-semialdehyde dehydrogenase: asd (PD280_17785).
3) L-Aspartate 4-semialdehyde <=> L-Homoserine. Reaction R01773 or R01775.
4) L-Homoserine => O-Phospho-L-homoserine. ATP + L-Homoserine <=> ADP + O-Phospho-L-homoserine (R01771, EC 2.7.1.39). Catalysed by homoserine kinase: thrB (PD280_03480).
5) O-Phospho-L-homoserine => L-Threonine. O-Phospho-L-homoserine + H2O <=> L-Threonine + Orthophosphate (R01466, EC 4.2.3.1). Catalysed by threonine synthase: thrC (PD280_03475).

[Glycine cleavage system (module M00621, partly present)]
1) Glycine + Lipoylprotein => [Protein]-S8-aminomethyldihydrolipoyllysine + CO2. Reaction R03425.
2) [Protein]-S8-aminomethyldihydrolipoyllysine + Tetrahydrofolate <=> Dihydrolipoylprotein + 5,10-Methylenetetrahydrofolate + Ammonia (R04125, EC 2.1.2.10). Catalysed by glycine cleavage system T protein (aminomethyltransferase): gcvT (PD280_15480).
3) Dihydrolipoylprotein => Lipoylprotein. Dihydrolipoylprotein + NAD+ <=> Lipoylprotein + NADH + H+ (R03815, EC 1.8.1.4). Catalysed by dihydrolipoyl dehydrogenase: PD280_04125, lpdA (PD280_17035).
4) From the substrate of step 2: Glycine + Tetrahydrofolate => Ammonia + 5,10-Methylenetetrahydrofolate. Glycine + Tetrahydrofolate + NAD+ <=> 5,10-Methylenetetrahydrofolate + Ammonia + CO2 + NADH + H+ (R01221, EC 1.4.1.27). Catalysed by dihydrolipoyl dehydrogenase: PD280_04125, lpdA; glycine cleavage system T protein (aminomethyltransferase): gcvT.

[Further reactions]
L-2,4-Diaminobutanoate => N(gamma)-Acetyldiaminobutyrate. L-2,4-Diaminobutanoate + Acetyl-CoA <=> N(gamma)-Acetyldiaminobutyrate + CoA (R06978, EC 2.3.1.178). Catalysed by L-2,4-diaminobutyric acid acetyltransferase: ectA (PD280_19770).
L-Serine => Pyruvate. L-Serine <=> Pyruvate + Ammonia (R00220, EC 4.3.1.17). Catalysed by L-serine dehydratase: sdaAB (PD280_18270).
Betaine aldehyde => Betaine. Betaine aldehyde + NAD+ + H2O <=> Betaine + NADH + 2 H+ (R02565, EC 1.2.1.8). Catalysed by betaine-aldehyde dehydrogenase: betB (PD280_01440).
Betaine aldehyde => Betaine. Betaine aldehyde + NADP+ + H2O <=> Betaine + NADPH + 2 H+ (R02566, EC 1.2.1.8). Catalysed by betaine-aldehyde dehydrogenase: betB.
Glycine => Glyoxylate. Glycine + H2O + Oxygen <=> Glyoxylate + Ammonia + Hydrogen peroxide (R00366, EC 1.4.3.3). Catalysed by D-amino-acid oxidase: PD280_04580.
Glycine => 5-Aminolevulinate. Succinyl-CoA + Glycine <=> 5-Aminolevulinate + CoA + CO2 (R00830, EC 2.3.1.37). Catalysed by 5-aminolevulinate synthase: hemA (PD280_16485).
L-Serine => Phosphatidylserine. CDP-diacylglycerol + L-Serine <=> CMP + Phosphatidylserine (R01800, EC 2.7.8.8). Catalysed by CDP-diacylglycerol---serine O-phosphatidyltransferase: pssA (PD280_07780).
L-Serine => L-Tryptophan. L-Serine + Indoleglycerol phosphate <=> L-Tryptophan + D-Glyceraldehyde 3-phosphate + H2O (R02722, EC 4.2.1.20). Catalysed by tryptophan synthase alpha chain: trpA (PD280_02975).
D-Glycerate => 2-Phospho-D-glycerate. D-Glycerate + ATP <=> 2-Phospho-D-glycerate + ADP (R08572, EC 2.7.1.165). Catalysed by glycerate 2-kinase: PD280_08365.
2-Phospho-D-glycerate <=> 3-Phospho-D-glycerate (R01518, EC 5.4.2.12). Catalysed by 2,3-bisphosphoglycerate-independent phosphoglycerate mutase: gpmI (PD280_12590).
